Lipoprotein biosynthesis (diacylglyceryl transfer) in Methyloceanibacter superfactus

Class: Protein modification. Proteins placed by automatic annotation (unreviewed entries).

Member: phosphatidylglycerol--prolipoprotein diacylglyceryl transferase (EC 2.5.1.145). Genes: lgt (AUC69_08015, A0A1E3W195)
  L-cysteinyl-[prolipoprotein] + a 1,2-diacyl-sn-glycero-3-phospho-(1'-sn-glycerol) = an S-1,2-diacyl-sn-glyceryl-L-cysteinyl-[prolipoprotein] + sn-glycerol 1-phosphate + H(+) [RHEA:56712]
